# Lysine biosynthesis - Fervidobacterium islandicum
KEGG pathway fia00300
Organism: Fervidobacterium islandicum (Prokaryotes > Bacteria > Thermotogota > Fervidobacterium)
Derived from the reference map by orthology, which does not show that the pathway is active here.
Class: Metabolism > Amino acid metabolism

## Lysine biosynthesis, acetyl-DAP pathway, aspartate => lysine (module M00525, partly present)
1) L-Aspartate => 4-Phospho-L-aspartate. ATP + L-Aspartate <=> ADP + 4-Phospho-L-aspartate (R00480, EC 2.7.2.4). Catalysed by aspartate kinase: NA23_01855; bifunctional aspartokinase / homoserine dehydrogenase 1: NA23_08210.
2) 4-Phospho-L-aspartate => L-Aspartate 4-semialdehyde. L-Aspartate 4-semialdehyde + Orthophosphate + NADP+ <=> 4-Phospho-L-aspartate + NADPH + H+ (R02291, EC 1.2.1.11). Catalysed by aspartate-semialdehyde dehydrogenase: NA23_01830.
3) L-Aspartate 4-semialdehyde => (2S,4S)-4-Hydroxy-2,3,4,5-tetrahydrodipicolinate. L-Aspartate 4-semialdehyde + Pyruvate <=> (2S,4S)-4-Hydroxy-2,3,4,5-tetrahydrodipicolinate + H2O (R10147, EC 4.3.3.7). Catalysed by 4-hydroxy-tetrahydrodipicolinate synthase: dapA (NA23_01840).
4) (2S,4S)-4-Hydroxy-2,3,4,5-tetrahydrodipicolinate => 2,3,4,5-Tetrahydrodipicolinate. 2,3,4,5-Tetrahydrodipicolinate + NAD+ + H2O <=> (2S,4S)-4-Hydroxy-2,3,4,5-tetrahydrodipicolinate + NADH + H+ (R04198, EC 1.17.1.8). Catalysed by 4-hydroxy-tetrahydrodipicolinate reductase: NA23_01845. Alternatively: 2,3,4,5-Tetrahydrodipicolinate + NADP+ + H2O <=> (2S,4S)-4-Hydroxy-2,3,4,5-tetrahydrodipicolinate + NADPH + H+ (R04199, EC 1.17.1.8). Catalysed by 4-hydroxy-tetrahydrodipicolinate reductase: NA23_01845.
5) 2,3,4,5-Tetrahydrodipicolinate => N-Acetyl-L-2-amino-6-oxopimelate. 2,3,4,5-Tetrahydrodipicolinate + Acetyl-CoA + H2O <=> N-Acetyl-L-2-amino-6-oxopimelate + CoA (R04364, EC 2.3.1.89). Catalysed by tetrahydrodipicolinate N-acetyltransferase: dapD (NA23_01850).
6) N-Acetyl-L-2-amino-6-oxopimelate => N6-Acetyl-LL-2,6-diaminoheptanedioate. Reaction R04467. No gene is listed for this step.
7) N6-Acetyl-LL-2,6-diaminoheptanedioate <=> LL-2,6-Diaminoheptanedioate. N6-Acetyl-LL-2,6-diaminoheptanedioate + H2O <=> Acetate + LL-2,6-Diaminoheptanedioate (R02733, EC 3.5.1.47). Catalysed by N-acetyldiaminopimelate deacetylase: NA23_01890.
8) LL-2,6-Diaminoheptanedioate <=> meso-2,6-Diaminoheptanedioate (R02735, EC 5.1.1.7). Catalysed by diaminopimelate epimerase: dapF (NA23_01835).
9) meso-2,6-Diaminoheptanedioate => L-Lysine. meso-2,6-Diaminoheptanedioate <=> L-Lysine + CO2 (R00451, EC 4.1.1.20). Catalysed by diaminopimelate decarboxylase: lysA (NA23_02400).

## Lysine biosynthesis, succinyl-DAP pathway, aspartate => lysine (module M00016, partly present)
1) L-Aspartate => 4-Phospho-L-aspartate. Reaction R00480 (NA23_01855, NA23_08210), as in step 1 of module M00525.
2) 4-Phospho-L-aspartate => L-Aspartate 4-semialdehyde. Reaction R02291 (NA23_01830), as in step 2 of module M00525.
3) L-Aspartate 4-semialdehyde => (2S,4S)-4-Hydroxy-2,3,4,5-tetrahydrodipicolinate. Reaction R10147 (dapA), as in step 3 of module M00525.
4) (2S,4S)-4-Hydroxy-2,3,4,5-tetrahydrodipicolinate => 2,3,4,5-Tetrahydrodipicolinate. Reaction R04198 (NA23_01845), as in step 4 of module M00525. Alternatively: Reaction R04199 (NA23_01845), as in step 4 of module M00525.
5) 2,3,4,5-Tetrahydrodipicolinate => N-Succinyl-2-L-amino-6-oxoheptanedioate. Reaction R04365. No gene is listed for this step.
6) N-Succinyl-2-L-amino-6-oxoheptanedioate <=> N-Succinyl-LL-2,6-diaminoheptanedioate. N-Succinyl-LL-2,6-diaminoheptanedioate + 2-Oxoglutarate <=> N-Succinyl-2-L-amino-6-oxoheptanedioate + L-Glutamate (R04475, EC 2.6.1.17). Catalysed by acetylornithine/N-succinyldiaminopimelate aminotransferase: NA23_01870.
7) N-Succinyl-LL-2,6-diaminoheptanedioate => LL-2,6-Diaminoheptanedioate. N-Succinyl-LL-2,6-diaminoheptanedioate + H2O <=> Succinate + LL-2,6-Diaminoheptanedioate (R02734, EC 3.5.1.18). Catalysed by succinyl-diaminopimelate desuccinylase: pepV (NA23_06125).
8) LL-2,6-Diaminoheptanedioate <=> meso-2,6-Diaminoheptanedioate. Reaction R02735 (dapF), as in step 8 of module M00525.
9) meso-2,6-Diaminoheptanedioate => L-Lysine. Reaction R00451 (lysA), as in step 9 of module M00525.

## Further reactions
  2-Oxoadipate <=> L-2-Aminoadipate. L-2-Aminoadipate + 2-Oxoglutarate <=> 2-Oxoadipate + L-Glutamate (R01939, EC 2.6.1.39). Catalysed by 2-aminoadipate transaminase: NA23_02020.
  meso-2,6-Diaminoheptanedioate => UDP-N-acetylmuramoyl-L-alanyl-gamma-D-glutamyl-meso-2,6-diaminopimelate. ATP + UDP-N-acetylmuramoyl-L-alanyl-D-glutamate + meso-2,6-Diaminoheptanedioate <=> ADP + Orthophosphate + UDP-N-acetylmuramoyl-L-alanyl-gamma-D-glutamyl-meso-2,6-diaminopimelate (R02788, EC 6.3.2.13). Catalysed by UDP-N-acetylmuramoyl-L-alanyl-D-glutamate--2,6-diaminopimelate ligase: NA23_02860.
  UDP-N-acetylmuramoyl-L-alanyl-gamma-D-glutamyl-meso-2,6-diaminopimelate => UDP-N-acetylmuramoyl-L-alanyl-D-glutamyl-6-carboxy-L-lysyl-D-alanyl-D-alanine. ATP + UDP-N-acetylmuramoyl-L-alanyl-gamma-D-glutamyl-meso-2,6-diaminopimelate + D-Alanyl-D-alanine <=> ADP + Orthophosphate + UDP-N-acetylmuramoyl-L-alanyl-D-glutamyl-6-carboxy-L-lysyl-D-alanyl-D-alanine (R04617, EC 6.3.2.10). Catalysed by UDP-N-acetylmuramoyl-tripeptide--D-alanyl-D-alanine ligase: murF (NA23_02865).
  L-Homoserine <=> L-Aspartate 4-semialdehyde. L-Homoserine + NAD+ <=> L-Aspartate 4-semialdehyde + NADH + H+ (R01773, EC 1.1.1.3). Catalysed by bifunctional aspartokinase / homoserine dehydrogenase 1: NA23_08210.
  L-Homoserine <=> L-Aspartate 4-semialdehyde. L-Homoserine + NADP+ <=> L-Aspartate 4-semialdehyde + NADPH + H+ (R01775, EC 1.1.1.3). Catalysed by bifunctional aspartokinase / homoserine dehydrogenase 1: NA23_08210.
